Pyruvate metabolism in Allochromatium vinosum DSM 180
Subsystem of EMBL GEMs Allochromatium vinosum DSM 180, a genome-scale metabolic model of Allochromatium vinosum DSM 180. It holds 8 reactions and 10 genes.
The model file names no subsystems; reactions are grouped by the subsystem or pathway that their identifiers have in BiGG, VMH, KEGG or MetaCyc, so a group may be only a fragment of its pathway.

1. Acetate kinase, EC 2.7.2.15
   Acetate + ATP <-> Acetyl phosphate + ADP  (cytosol)
   Genes: WP_012969836.1 or WP_012970877.1

2. Phosphotransacetylase, EC 2.3.1.8
   Acetyl-CoA + Phosphate <-> Acetyl phosphate + CoA  (cytosol)
   Genes: WP_012969835.1

3. Acetyl-CoA synthetase, EC 6.2.1.1
   Acetate + ATP + CoA -> Acetyl-CoA + AMP + Diphosphate  (cytosol)
   Genes: WP_012969410.1

4. Aldose reductase (acetol)
   Acetol + H+ + NADPH -> (S)-Propane-1,2-diol + NADP+  (cytosol)

5. Oxaloacetate decarboxylase, EC 4.1.1.3
   H+ + Oxaloacetate -> CO2 + Pyruvate  (cytosol)
   Genes: WP_012970874.1 or (WP_012969428.1 and WP_012969429.1 and WP_012969430.1)

6. Pyruvate synthase
   CoA + 2 Flavodoxin semi oxidized + Pyruvate -> Acetyl-CoA + CO2 + 2 Flavodoxin reduced + H+  (cytosol)
   Genes: WP_012969505.1

7. Alcohol dehydrogenase  reverse rxn  acetaldehyde   ethanol, EC 1.1.1.71
   Acetaldehyde + H+ + NADH -> Ethanol + NAD+  (cytosol)
   Genes: WP_012970197.1

8. Alcohol dehydrogenase (ethanol), EC 1.1.1.71
   Ethanol + NAD+ <-> Acetaldehyde + H+ + NADH  (cytosol)
   Genes: WP_012970197.1